One subsystem of AGORA2 Alloprevotella rava F0323, a genome-scale metabolic model of Alloprevotella rava F0323, version 2.01: 9 reactions and 6 genes.

reaction | equation | compartment | EC | gene rule | PMID
acyl-carrier protein synthase | apoprotein + CoA -> acyl carrier protein + H+ + adenosine 3,5-bismonophosphate(4-) | cytosol | 2.7.8.7 | - | -
3-methyl-2-oxobutanoate hydroxymethyltransferase | 3-methyl-2-oxobutanoate + H2O + 5,10-Methylenetetrahydrofolate -> 2-Dehydropantoate + 5,6,7,8-Tetrahydrofolate | cytosol | 2.1.2.11 | HMPREF9332_RS00285 | -
pantothenate synthase | beta-alanine + ATP + (R)-Pantoate -> AMP + H+ + (R)-Pantothenate + Diphosphate | cytosol | 6.3.2.1 | HMPREF9332_RS08855 | -
Pantothenate Kinase | ATP + (R)-Pantothenate -> D-4-Phosphopantothenate + ADP + H+ | cytosol | 2.7.1.33 | HMPREF9332_RS02545 | -
Phosphopantothenate-Cysteine Ligase | D-4-Phosphopantothenate + ATP + L-cysteine -> N-((R)-4-Phosphopantothenoyl)-L-cysteine + AMP + H+ + Diphosphate | cytosol | 6.3.2.-, 6.3.2.5 | HMPREF9332_RS01735 | -
Phosphopantothenoylcysteine Decarboxylase | N-((R)-4-Phosphopantothenoyl)-L-cysteine + H+ -> CO2 + Pantetheine 4-phosphate | cytosol | 4.1.1.36 | HMPREF9332_RS01735 and HMPREF9332_RS01735 | -
Phosphopantetheine Adenylyltransferase (Ec 2.7.7.3) | ATP + H+ + Pantetheine 4-phosphate -> Dephospho-CoA + Diphosphate | cytosol | - | HMPREF9332_RS06325 | -
Dephospho Coenzyme A Kinase | ATP + Dephospho-CoA -> ADP + CoA + H+ | cytosol | 2.7.1.24 | HMPREF9332_RS02830 | -
(R)-4-Phosphopantothenate:L-Cysteine Ligase Ec:6.3.2.5 | D-4-Phosphopantothenate + CTP + L-cysteine -> N-((R)-4-Phosphopantothenoyl)-L-cysteine + CMP + H+ + Diphosphate | cytosol | 6.3.2.5 | HMPREF9332_RS01735 | -

Genes: HMPREF9332_RS02830, HMPREF9332_RS00285, HMPREF9332_RS08855, HMPREF9332_RS02545, HMPREF9332_RS01735, HMPREF9332_RS06325

Subsystem: CoA synthesis